Organism: Ictidomys tridecemlineatus
Source: Rat Genome Database Pathway Ontology annotations
Evidence codes: ISO sequence orthology

Genes annotated directly: ISO from SMPDB (21):
- Alox12b (arachidonate 12-lipoxygenase, 12R type)
- Alox15 (arachidonate 15-lipoxygenase)
- Alox15b (arachidonate 15-lipoxygenase type B)
- Alox5 (arachidonate 5-lipoxygenase)
- Cbr1 (carbonyl reductase 1)
- Cyp2e1 (cytochrome P450 family 2 subfamily E member 1)
- Cyp2j2 (cytochrome P450 family 2 subfamily J member 2)
- Cyp2u1 (cytochrome P450 family 2 subfamily U member 1)
- Ephx2 (epoxide hydrolase 2)
- Ggt1 (gamma-glutamyltransferase 1)
- Gpx1 (glutathione peroxidase 1)
- Lta4h (leukotriene A4 hydrolase)
- Ltc4s (leukotriene C4 synthase)
- Pla2g4b (phospholipase A2 group IVB)
- Prxl2b (peroxiredoxin like 2B)
- Ptgds (prostaglandin D2 synthase)
- Ptges (prostaglandin E synthase)
- Ptgis (prostaglandin I2 synthase)
- Ptgs1 (prostaglandin-endoperoxide synthase 1)
- Ptgs2 (prostaglandin-endoperoxide synthase 2)
- Tbxas1 (thromboxane A synthase 1)

Pathway: sulindac pharmacodynamics pathway
The pathway of sulindac-target interaction and of the biochemical or physiological responses to drug. Sulindac is thought to interfere with prostaglandin synthesis.
Identifier: PW:0001801
Parent terms: is a sulindac drug pathway
